# Cell cycle organisation > mitosis and meiosis > meiotic recombination > DNA strand exchange > RAD51c-XRCC3 accessory DSB repair heterodimer > component RAD51C

Organism: Physcomitrium patens
Source: MapMan bin assignment (PLAZA 5.0)

Genes assigned to this bin (1):
- LOC112282408 (DNA repair protein RAD51 homolog 3)

Identifier: 13.3.5.4.3.1
Parent bin: Cell cycle organisation > mitosis and meiosis > meiotic recombination > DNA strand exchange > RAD51c-XRCC3 accessory DSB repair heterodimer
